# Lysine biosynthesis - Catellatospora sp. IY07-71
KEGG pathway cati00300
Organism: Catellatospora sp. IY07-71 (Prokaryotes > Bacteria > Actinomycetota > Catellatospora)
Genes are placed on KEGG's reference pathway by orthology. The organism may not use every step.
Class: Metabolism > Amino acid metabolism

[Lysine biosynthesis, succinyl-DAP pathway, aspartate => lysine (module M00016, complete in this genome)]
1. L-Aspartate => 4-Phospho-L-aspartate. ATP + L-Aspartate <=> ADP + 4-Phospho-L-aspartate (R00480, EC 2.7.2.4). Catalysed by aspartate kinase: lysC (CS0771_11150).
2. 4-Phospho-L-aspartate => L-Aspartate 4-semialdehyde. L-Aspartate 4-semialdehyde + Orthophosphate + NADP+ <=> 4-Phospho-L-aspartate + NADPH + H+ (R02291, EC 1.2.1.11). Catalysed by aspartate-semialdehyde dehydrogenase: asd_1 (CS0771_11140), asd_2 (CS0771_26580).
3. L-Aspartate 4-semialdehyde => (2S,4S)-4-Hydroxy-2,3,4,5-tetrahydrodipicolinate. L-Aspartate 4-semialdehyde + Pyruvate <=> (2S,4S)-4-Hydroxy-2,3,4,5-tetrahydrodipicolinate + H2O (R10147, EC 4.3.3.7). Catalysed by 4-hydroxy-tetrahydrodipicolinate synthase: dapA2 (CS0771_24390), dapA (CS0771_40870).
4. (2S,4S)-4-Hydroxy-2,3,4,5-tetrahydrodipicolinate => 2,3,4,5-Tetrahydrodipicolinate. 2,3,4,5-Tetrahydrodipicolinate + NAD+ + H2O <=> (2S,4S)-4-Hydroxy-2,3,4,5-tetrahydrodipicolinate + NADH + H+ (R04198, EC 1.17.1.8). Catalysed by 4-hydroxy-tetrahydrodipicolinate reductase: dapB (CS0771_24300). Alternatively: 2,3,4,5-Tetrahydrodipicolinate + NADP+ + H2O <=> (2S,4S)-4-Hydroxy-2,3,4,5-tetrahydrodipicolinate + NADPH + H+ (R04199, EC 1.17.1.8). Catalysed by 4-hydroxy-tetrahydrodipicolinate reductase: dapB.
5. 2,3,4,5-Tetrahydrodipicolinate => N-Succinyl-2-L-amino-6-oxoheptanedioate. Succinyl-CoA + 2,3,4,5-Tetrahydrodipicolinate + H2O <=> CoA + N-Succinyl-2-L-amino-6-oxoheptanedioate (R04365, EC 2.3.1.117). Catalysed by 2,3,4,5-tetrahydropyridine-2,6-dicarboxylate N-succinyltransferase: dapD (CS0771_19630).
6. N-Succinyl-2-L-amino-6-oxoheptanedioate <=> N-Succinyl-LL-2,6-diaminoheptanedioate. N-Succinyl-LL-2,6-diaminoheptanedioate + 2-Oxoglutarate <=> N-Succinyl-2-L-amino-6-oxoheptanedioate + L-Glutamate (R04475, EC 2.6.1.17). Catalysed by acetylornithine/N-succinyldiaminopimelate aminotransferase: argD_2 (CS0771_37400); N-succinyldiaminopimelate aminotransferase: CS0771_50820.
7. N-Succinyl-LL-2,6-diaminoheptanedioate => LL-2,6-Diaminoheptanedioate. N-Succinyl-LL-2,6-diaminoheptanedioate + H2O <=> Succinate + LL-2,6-Diaminoheptanedioate (R02734, EC 3.5.1.18). Catalysed by succinyl-diaminopimelate desuccinylase: CS0771_50640, CS0771_19640.
8. LL-2,6-Diaminoheptanedioate <=> meso-2,6-Diaminoheptanedioate (R02735, EC 5.1.1.7). Catalysed by diaminopimelate epimerase: dapF (CS0771_24780).
9. meso-2,6-Diaminoheptanedioate => L-Lysine. meso-2,6-Diaminoheptanedioate <=> L-Lysine + CO2 (R00451, EC 4.1.1.20). Catalysed by diaminopimelate decarboxylase: lysA_1 (CS0771_21370).

[Further reactions]
  2-Oxoadipate <=> L-2-Aminoadipate. L-2-Aminoadipate + 2-Oxoglutarate <=> 2-Oxoadipate + L-Glutamate (R01939, EC 2.6.1.39). Catalysed by 2-aminoadipate transaminase: CS0771_48180, CS0771_11600, avtA_1 (CS0771_13130).
  meso-2,6-Diaminoheptanedioate => UDP-N-acetylmuramoyl-L-alanyl-gamma-D-glutamyl-meso-2,6-diaminopimelate. ATP + UDP-N-acetylmuramoyl-L-alanyl-D-glutamate + meso-2,6-Diaminoheptanedioate <=> ADP + Orthophosphate + UDP-N-acetylmuramoyl-L-alanyl-gamma-D-glutamyl-meso-2,6-diaminopimelate (R02788, EC 6.3.2.13). Catalysed by UDP-N-acetylmuramoyl-L-alanyl-D-glutamate--2,6-diaminopimelate ligase: murE (CS0771_73660).
  UDP-N-acetylmuramoyl-L-alanyl-gamma-D-glutamyl-meso-2,6-diaminopimelate => UDP-N-acetylmuramoyl-L-alanyl-D-glutamyl-6-carboxy-L-lysyl-D-alanyl-D-alanine. ATP + UDP-N-acetylmuramoyl-L-alanyl-gamma-D-glutamyl-meso-2,6-diaminopimelate + D-Alanyl-D-alanine <=> ADP + Orthophosphate + UDP-N-acetylmuramoyl-L-alanyl-D-glutamyl-6-carboxy-L-lysyl-D-alanyl-D-alanine (R04617, EC 6.3.2.10). Catalysed by UDP-N-acetylmuramoyl-tripeptide--D-alanyl-D-alanine ligase: murF (CS0771_73650).
  L-Homoserine <=> L-Aspartate 4-semialdehyde. L-Homoserine + NAD+ <=> L-Aspartate 4-semialdehyde + NADH + H+ (R01773, EC 1.1.1.3). Catalysed by homoserine dehydrogenase: CS0771_21380.
  L-Homoserine <=> L-Aspartate 4-semialdehyde. L-Homoserine + NADP+ <=> L-Aspartate 4-semialdehyde + NADPH + H+ (R01775, EC 1.1.1.3). Catalysed by homoserine dehydrogenase: CS0771_21380.

[Modules complete in this genome]
  Lysine biosynthesis, succinyl-DAP pathway, aspartate => lysine (M00016)
